# Mycolic acid biosynthesis - Paenibacillus sonchi
KEGG pathway pson00074
Organism: Paenibacillus sonchi (Prokaryotes > Bacteria > Bacilli > Paenibacillus)
Projected from a reference pathway through KEGG orthologs, so not all of it need apply to this organism.
Class: Metabolism > Lipid metabolism

Mycolic acids are alpha-alkyl, beta-hydroxy long-chain fatty acids, which are essential components of the cell walls of mycobacteria and related bacteria such as Nocardia and Rhodococcus. The structures of mycolic acids are composed of a meromycolic chain and an alpha-branch. Functional groups and carbon chain lengths vary depending on the genus, species and strain levels of bacteria. Corynebacteria also synthesize mycolic acids, called corynomycolic acids, which are shorter and less modified than mycobacterial mycolic acids. In mycobacteria, the biosynthetic pathway starts with de novo synthesis and elongation of fatty acids by FAS I and FAS II, respectively. FAS II products undergo further elongation, desaturation and modification to produce meromycolic acids, while carboxylation of very-long-chain acyl-CoA further elongated by FAS I yields carboxyacyl-CoA (alpha-branch). Mycolic beta-ketoester formed by condensation of the activated meromycolic chain and the carboxylated acyl chain, upon reduction, leads to the mature mycolate, TMM (trehalose monomycolate). Mycolyltransferase (Ag85) then catalyzes the transfer of a mycolate from TMM to the cell wall arabinogalactan and to other TMMs to form mAGP and TDM (trehalose dimycolate), respectively.

## Reactions
- Malonyl-CoA + Acyl-carrier protein => Malonyl-[acyl-carrier protein]. Malonyl-CoA + Acyl-carrier protein <=> CoA + Malonyl-[acyl-carrier protein] (R01626, EC 2.3.1.39). Catalysed by [acyl-carrier-protein] S-malonyltransferase: JI735_16985, JI735_16990, fabD (JI735_23500).
- Apo-[acyl-carrier protein] => Acyl-carrier protein. CoA + Apo-[acyl-carrier protein] <=> Adenosine 3',5'-bisphosphate + Acyl-carrier protein (R01625, EC 2.7.8.7). Catalysed by holo-[acyl-carrier protein] synthase: acpS (JI735_12010).

## Other genes on the map
- JI735_21165: acyl carrier protein [K02078]
- JI735_23510: acyl carrier protein [K02078]
